Organism: Eucalyptus grandis. PlantSEED functional roles with their genes and reactions; genes were assigned by protein similarity to curated Arabidopsis enzymes.

Fructose-bisphosphate aldolase class I (EC 4.1.2.13)
  genes: Eucgr.G01726.1, Eucgr.B02864.1, Eucgr.F02017.1, Eucgr.A01538.1, Eucgr.B03891.1, Eucgr.K02073.1, Eucgr.I01326.1
  beta-D-Fructose 1,6-bisphosphate <=> Glycerone-phosphate + Glyceraldehyde3-phosphate
  Sedoheptulose 1,7-bisphosphate <=> Glycerone-phosphate + D-Erythrose4-phosphate
Triosephosphate isomerase (EC 5.3.1.1)
  genes: Eucgr.I01374.1, Eucgr.J02049.1, Eucgr.J00008.1
  Glyceraldehyde3-phosphate <=> Glycerone-phosphate
Sedoheptulose-1,7-bisphosphatase (EC 3.1.3.37)
  genes: Eucgr.J00242.1
  H2O + Sedoheptulose 1,7-bisphosphate => Phosphate + Sedoheptulose7-phosphate
Transketolase (EC 2.2.1.1)
  genes: Eucgr.D02466.1, Eucgr.D02467.1, Eucgr.J01078.1
  Glyceraldehyde3-phosphate + beta-D-Fructose 6-phosphate <=> D-Xylulose5-phosphate + D-Erythrose4-phosphate
  Glyceraldehyde3-phosphate + Sedoheptulose7-phosphate <=> ribose-5-phosphate + D-Xylulose5-phosphate
Ribose 5-phosphate isomerase A (EC 5.3.1.6)
  genes: Eucgr.G02204.1, Eucgr.H04380.1, Eucgr.L03383.1, Eucgr.B02112.1
  ribose-5-phosphate <=> D-Ribulose5-phosphate
Phosphoribulokinase (EC 2.7.1.19)
  genes: Eucgr.D02625.1, Eucgr.E01261.1
  ATP + D-Ribulose5-phosphate <=> ADP + H+ + D-Ribulose 1,5-bisphosphate
Protein CP12, regulation of Calvin cycle via association/dissociation of PRK/CP12/GAPDH complex
  genes: Eucgr.K03545.1, Eucgr.H01016.1
  NADP + Phosphate + Glyceraldehyde3-phosphate <=> NADPH + H+ + 1,3-Bisphospho-D-glycerate
  ATP + D-Ribulose5-phosphate <=> ADP + H+ + D-Ribulose 1,5-bisphosphate
Ribulose bisphosphate carboxylase large chain (EC 4.1.1.39)
  genes: Eucgr.C03525.1
  O2 + D-Ribulose 1,5-bisphosphate => 2 H+ + 3-Phosphoglycerate + 2-Phosphoglycolate
  H2O + CO2 + D-Ribulose 1,5-bisphosphate <=> 2 H+ + 2 3-Phosphoglycerate
Ribulose bisphosphate carboxylase small chain (EC 4.1.1.39)
  genes: Eucgr.K02223.1, Eucgr.B03013.1, Eucgr.C00150.1, Eucgr.J01502.1
  O2 + D-Ribulose 1,5-bisphosphate => 2 H+ + 3-Phosphoglycerate + 2-Phosphoglycolate
  H2O + CO2 + D-Ribulose 1,5-bisphosphate <=> 2 H+ + 2 3-Phosphoglycerate
Phosphoglycerate kinase (EC 2.7.2.3)
  genes: Eucgr.F01476.1, Eucgr.F04463.1
  ATP + 3-Phosphoglycerate <=> ADP + 1,3-Bisphospho-D-glycerate
NADPH-dependent glyceraldehyde-3-phosphate dehydrogenase (EC 1.2.1.13)
  genes: Eucgr.I01564.1, Eucgr.F01793.1
  NADP + Phosphate + Glyceraldehyde3-phosphate <=> NADPH + H+ + 1,3-Bisphospho-D-glycerate
Fructose-1,6-bisphosphatase, type I (EC 3.1.3.11)
  genes: Eucgr.F02711.1, Eucgr.B02757.1, Eucgr.B02755.1, Eucgr.I02616.1
  H2O + beta-D-Fructose 1,6-bisphosphate <=> Phosphate + beta-D-Fructose 6-phosphate
Ribulose-phosphate 3-epimerase (EC 5.1.3.1)
  genes: Eucgr.I01657.1, Eucgr.K02489.1, Eucgr.B00532.1
  D-Ribulose5-phosphate <=> D-Xylulose5-phosphate

PlantSEED subsystem: Calvin-Benson-Bassham cycle.
Class: Central Carbon
MetaCyc pathways covered: Calvin-Benson-Bassham cycle